A KEGG organism pathway
Organism: Ursus maritimus (polar bear) (Eukaryotes > Animals > Mammals > Carnivora)
Projected from a reference pathway through KEGG orthologs, so not all of it need apply to this organism.

Interactions and regulation (reference wiring, genes placed by orthology):
Key: -> activation, -| inhibition, => induced expression, =| repressed expression, --- binding, -+- dissociation, ..> indirect effect, -/- lost interaction, ... state change.
POMC -> MC2R
MC2R -> 103670935 [GNAS]/103670936 [GNAS]
103670935 [GNAS]/103670936 [GNAS] -> ADCY1 group (ADCY1, ADCY2, ADCY3, ADCY4, ADCY5, ADCY6, ADCY7, ADCY8, ADCY9)
ADCY1 group -> 3',5'-Cyclic AMP
3',5'-Cyclic AMP -> PRKACB/PRKACA
PRKACB/PRKACA -| KCNK2
PRKACB/PRKACA -> NR5A1; NR4A1; SP1; PBX1; CREB1 group (CREB1, ATF2, ATF4, CREB3, CREB3L4, CREB3L2, CREB3L1, CREB3L3, ATF6B, 103658932 [CREB5])
NR5A1 => 103680551 [CYP11B1]; 103681600 [CYP17A]; STAR; NCEH1
KCNK2 -> CACNA1G/CACNA1H/CACNA1I (indirect effect)
CREB1 group => STAR; 103680551 [CYP11B1]; 103681600 [CYP17A]; NCEH1
PBX1 => 103680551 [CYP11B1]; 103681600 [CYP17A]; STAR; NCEH1
SP1 => 103680551 [CYP11B1]; 103681600 [CYP17A]; STAR; NCEH1
NR4A1 => 103680551 [CYP11B1]; 103681600 [CYP17A]; STAR; NCEH1
AGT -> AGTR1
AGTR1 -> GNAQ/GNA11
GNAQ/GNA11 -> PLCB1 group (PLCB1, PLCB4, PLCB3, 103673552 [PLCB], 121099746 [PLCB])
GNAQ/GNA11 -| KCNK2 (indirect effect)
PLCB1 group -> D-myo-Inositol 1,4,5-trisphosphate
D-myo-Inositol 1,4,5-trisphosphate -> ITPR1/ITPR2/ITPR3
NR0B1 -| NR5A1
Calcium cation -| KCNK2

Genes:
CACNA1S (103657769): voltage-dependent L-type calcium channel subunit alpha-1S [K04857]
PBX1 (103658284): LOW QUALITY PROTEIN: pre-B-cell leukemia transcription factor 1 [K09355]
103658932: cyclic AMP-responsive element-binding protein 5 [K09047]
STAR (103659124): steroidogenic acute regulatory protein, mitochondrial [K16931]
KCNA4 (103659430): potassium voltage-gated channel subfamily A member 4 [K04877]
ATF2 (103659593): cyclic AMP-dependent transcription factor ATF-2 isoform X1 [K04450]
CREB1 (103659802): cyclic AMP-responsive element-binding protein 1 isoform X1 [K05870]
PDE8A (103660272): high affinity cAMP-specific and IBMX-insensitive 3',5'-cyclic phosphodiesterase 8A [K18437; EC 3.1.4.53]
CACNA1G (103660890): LOW QUALITY PROTEIN: voltage-dependent T-type calcium channel subunit alpha-1G [K04854]
SCARB1 (103661123): scavenger receptor class B member 1 isoform X1 [K13885]
ORAI1 (103661271): calcium release-activated calcium channel protein 1 [K16056]
ADCY8 (103661704): adenylate cyclase type 8 [K08048; EC 4.6.1.1]
AGT (103661870): angiotensinogen [K09821]
PRKACB (103662972): cAMP-dependent protein kinase catalytic subunit beta isoform X1 [K04345; EC 2.7.11.11]
GNAQ (103663281): guanine nucleotide-binding protein G(q) subunit alpha [K04634]
PDE8B (103663548): high affinity cAMP-specific and IBMX-insensitive 3',5'-cyclic phosphodiesterase 8B isoform X1 [K18437; EC 3.1.4.53]
ITPR2 (103665275): inositol 1,4,5-trisphosphate receptor type 2 [K04959]
ITPR3 (103665553): inositol 1,4,5-trisphosphate receptor type 3 [K04960]
CREB3 (103667087): cyclic AMP-responsive element-binding protein 3 [K09048]
CACNA1F (103667625): voltage-dependent L-type calcium channel subunit alpha-1F isoform X1 [K04853]
CREB3L4 (103668409): cyclic AMP-responsive element-binding protein 3-like protein 4 isoform X1 [K09048]
ADCY9 (103668547): adenylate cyclase type 9 [K08049; EC 4.6.1.1]
CACNA1H (103668755): voltage-dependent T-type calcium channel subunit alpha-1H isoform X1 [K04855]
CREB3L2 (103669052): cyclic AMP-responsive element-binding protein 3-like protein 2 isoform X1 [K09048]
ITPR1 (103669597): inositol 1,4,5-trisphosphate receptor type 1 [K04958]
NR5A1 (103670459): steroidogenic factor 1 [K08560]
103670935: guanine nucleotide-binding protein G(s) subunit alpha [K04632]
103670936: guanine nucleotide-binding protein G(s) subunit alpha [K04632]
ADCY3 (103671685): adenylate cyclase type 3 [K08043; EC 4.6.1.1]
KCNK3 (103671921): potassium channel subfamily K member 3 [K04914]
CREB3L1 (103672393): cyclic AMP-responsive element-binding protein 3-like protein 1 [K09048]
KCNK2 (103672450): potassium channel subfamily K member 2 [K04913]
103673552: 1-phosphatidylinositol 4,5-bisphosphate phosphodiesterase beta-2 [K05858; EC 3.1.4.11]
ADCY7 (103673916): adenylate cyclase type 7 isoform X1 [K08047; EC 4.6.1.1]
PLCB1 (103674425): 1-phosphatidylinositol 4,5-bisphosphate phosphodiesterase beta-1 isoform X1 [K05858; EC 3.1.4.11]
PLCB4 (103674426): 1-phosphatidylinositol 4,5-bisphosphate phosphodiesterase beta-4 [K05858; EC 3.1.4.11]
ADCY1 (103674675): adenylate cyclase type 1 [K08041; EC 4.6.1.1]
CACNA1D (103674739): voltage-dependent L-type calcium channel subunit alpha-1D isoform X1 [K04851]
NR4A1 (103675500): nuclear receptor subfamily 4 group A member 1 [K04465]
SP1 (103675530): transcription factor Sp1 [K04684]
ADCY6 (103675618): adenylate cyclase type 6 [K08046; EC 4.6.1.1]
CACNA1C (103675706): voltage-dependent L-type calcium channel subunit alpha-1C isoform X1 [K04850]
NCEH1 (103676138): neutral cholesterol ester hydrolase 1 [K14349; EC 3.1.1.-]
CACNA1I (103676370): voltage-dependent T-type calcium channel subunit alpha-1I [K04856]
ATF4 (103676372): cyclic AMP-dependent transcription factor ATF-4 [K04374]
103677123: 3 beta-hydroxysteroid dehydrogenase/Delta 5-->4-isomerase [K00070; EC 1.1.1.145, 5.3.3.1]
AGTR1 (103678133): type-1 angiotensin II receptor [K04166]
LDLR (103678713): low-density lipoprotein receptor [K12473]
ADCY5 (103678826): adenylate cyclase type 5 [K08045; EC 4.6.1.1]
103678997: cholesterol side-chain cleavage enzyme, mitochondrial [K00498; EC 1.14.15.6]
ADCY2 (103679250): adenylate cyclase type 2 [K08042; EC 4.6.1.1]
ADCY4 (103679331): adenylate cyclase type 4 isoform X2 [K08044; EC 4.6.1.1]
PLCB3 (103679549): 1-phosphatidylinositol 4,5-bisphosphate phosphodiesterase beta-3 [K05858; EC 3.1.4.11]
MC2R (103680476): adrenocorticotropic hormone receptor [K04200]
103680551: cytochrome P450 11B1, mitochondrial isoform X1 [K00497; EC 1.14.15.4]
103681600: steroid 17-alpha-hydroxylase/17,20 lyase [K00512; EC 1.14.14.19, 1.14.14.32]
CREB3L3 (103681679): cyclic AMP-responsive element-binding protein 3-like protein 3 [K09048]
GNA11 (103681813): guanine nucleotide-binding protein subunit alpha-11 [K04635]
PRKACA (103682183): cAMP-dependent protein kinase catalytic subunit alpha [K04345; EC 2.7.11.11]
ATF6B (103682282): cyclic AMP-dependent transcription factor ATF-6 beta isoform X1 [K09049]
103682334: steroid 21-hydroxylase [K00513; EC 1.14.14.16]
121099746: 1-phosphatidylinositol 4,5-bisphosphate phosphodiesterase beta-2 isoform X1 [K05858; EC 3.1.4.11]
POMC (121101079): pro-opiomelanocortin [K05228]
NR0B1 (121101838): nuclear receptor subfamily 0 group B member 1 [K08562]

Compounds on the reference map, across all species:
AMP; Calcium cation; Cholesterol; Potassium cation; Progesterone; 3',5'-Cyclic AMP; Cortisol; 17alpha-Hydroxyprogesterone; D-myo-Inositol 1,4,5-trisphosphate; Pregnenolone; 17alpha-Hydroxypregnenolone; 11-Deoxycortisol

The pathway described above: Cortisol synthesis and secretion - Ursus maritimus (polar bear)
KEGG pathway umr04927
Class: Organismal Systems > Endocrine system

Cortisol is the main endogenous glucocorticoid, which affects a plethora of physiological functions, e.g., lipid and glucose metabolism, metabolic homeostasis and adaptation to stress. Cortisol production is primarily regulated by corticotropin (ACTH) in zona fasciculata. The stimulatory effect of ACTH on cortisol synthesis depends on cAMP dependent signaling, but also involves membrane depolarization and increased cytosolic Ca2+. Each of cAMP and Ca2+ induces the expression of StAR, stimulating intramitochondrial cholesterol transfer, as well as the steroidogenic enzymes in the pathway from cholesterol to cortisol (e.g., CHE, CYP17A1, CYP11B1).

Related pathways:
Steroid hormone biosynthesis; Calcium signaling pathway; cAMP signaling pathway; Aldosterone-regulated sodium reabsorption
